# Two-component system - Paenibacillus lautus
KEGG pathway plw02020
Organism: Paenibacillus lautus (Prokaryotes > Bacteria > Bacilli > Paenibacillus)
The steps and any description are KEGG's general ones. This genome's genes are matched to them by orthology.
Class: Environmental Information Processing > Signal transduction

Interactions and regulation (reference wiring, genes placed by orthology)
* Orthophosphate is linked to D5F53_05310 [phoR]/D5F53_08010 [phoR]/D5F53_28645 [phoR] (relation type not given).
* D5F53_05310 [phoR]/D5F53_08010 [phoR]/D5F53_28645 [phoR] activates D5F53_05315 [phoB1]/D5F53_08005 [phoB1] by phosphorylation.
* D5F53_31650 [regX3] induces expression of D5F53_05325 [pstS]/D5F53_32750 [pstS].
* D5F53_27035 [cssR] induces expression of D5F53_00740 [degP]/D5F53_04520 [degP]/D5F53_30235 [degP].
* D5F53_00450 [degS] activates D5F53_00455 [degU] by phosphorylation.
* Potassium cation activates D5F53_27365 [kdpD].
* Bacitracin/Ramoplanin A2/Vancomycin is linked to D5F53_02520 [liaS]/D5F53_04510 [liaS] (relation type not given).
* D5F53_02520 [liaS]/D5F53_04510 [liaS] activates D5F53_02525 [liaR]/D5F53_04515 [liaR]/D5F53_07980 [liaR] by phosphorylation.
* D5F53_02525 [liaR]/D5F53_04515 [liaR]/D5F53_07980 [liaR] induces expression of D5F53_02495 [liaI], D5F53_02520 [liaS]/D5F53_04510 [liaS] and D5F53_02525 [liaR]/D5F53_04515 [liaR]/D5F53_07980 [liaR].
* D5F53_23305 [desK] group (D5F53_23305 [desK], D5F53_28180 [desK], D5F53_28695 [desK], D5F53_30615 [desK]) activates D5F53_23300 [desR] group (D5F53_23300 [desR], D5F53_28175 [desR], D5F53_28700 [desR], D5F53_30610 [desR]) by phosphorylation.
* D5F53_23300 [desR] group induces expression of D5F53_23310 [FAD6].
* Oxygen is linked to D5F53_18810 [resE] (relation type not given).
* D5F53_18810 [resE] activates D5F53_11740 [resD]/D5F53_18815 [resD]/D5F53_33015 [resD] by phosphorylation.
* D5F53_11740 [resD]/D5F53_18815 [resD]/D5F53_33015 [resD] induces expression of D5F53_02735 [COX15].
* walK activates D5F53_14540 [vicR]/D5F53_30200 [vicR] by phosphorylation.
* Oxygen is linked to D5F53_19730 [nreB] (relation type not given).
* D5F53_19730 [nreB] activates D5F53_19725 [nreC] by phosphorylation.
* D5F53_19725 [nreC] induces expression of D5F53_19735 [nreA], D5F53_19730 [nreB], D5F53_19725 [nreC], D5F53_19755 [narG], narH, narJ and narI.
* Bacitracin is linked to D5F53_30945 [bceS] (relation type not given).
* D5F53_30945 [bceS] activates D5F53_30950 [bceR] by phosphorylation.
* D5F53_30950 [bceR] induces expression of D5F53_15530 [bceA]/D5F53_16465 [bceA]/D5F53_30940 [bceA] and D5F53_15525 [bceB]/D5F53_16460 [bceB]/D5F53_30935 [bceB].
* D5F53_15540 [braS] activates D5F53_15535 [braR] by phosphorylation.
* D5F53_15535 [braR] induces expression of D5F53_15530 [bceA]/D5F53_16465 [bceA]/D5F53_30940 [bceA] and D5F53_15525 [bceB]/D5F53_16460 [bceB]/D5F53_30935 [bceB].
* D5F53_24955 [yxdK]/D5F53_25570 [yxdK]/D5F53_31125 [yxdK] activates D5F53_24960 [yxdJ]/D5F53_25565 [yxdJ]/D5F53_31130 [yxdJ] by phosphorylation.
* D5F53_24960 [yxdJ]/D5F53_25565 [yxdJ]/D5F53_31130 [yxdJ] induces expression of D5F53_24950 [yxdL]/D5F53_25575 [yxdL]/D5F53_31120 [yxdL] and D5F53_24945 [yxdM]/D5F53_25580 [yxdM]/D5F53_31115 [yxdM].
* The complex of D5F53_09415 [cheA]/D5F53_10115 [cheA] + D5F53_08720 [mcp] group (D5F53_08720 [mcp], D5F53_08875 [mcp], D5F53_16485 [mcp], D5F53_21625 [mcp], D5F53_22765 [mcp], D5F53_25655 [mcp], D5F53_31865 [mcp]) + D5F53_09420 [cheW] activates D5F53_09365 [cheY] and cheB by phosphorylation.
* cheB inhibits D5F53_08720 [mcp] group by demethylation.
* D5F53_02205 [cheR]/D5F53_18635 [cheR] activates D5F53_08720 [mcp] group by methylation.
* D5F53_31885 [arlS] activates D5F53_31880 [arlR] by phosphorylation.
* D5F53_23270 [vanRC] induces expression of D5F53_16305 [vanY]/D5F53_17115 [vanY]/D5F53_26000 [vanY].
* D5F53_06335 [nisK]/D5F53_12990 [nisK] activates D5F53_06340 [nisR]/D5F53_12995 [nisR] by phosphorylation.
* D5F53_06340 [nisR]/D5F53_12995 [nisR] induces expression of D5F53_06335 [nisK]/D5F53_12990 [nisK] and D5F53_06340 [nisR]/D5F53_12995 [nisR].
* D5F53_22595 [kinB]/D5F53_22805 [kinB] activates D5F53_28995 [spo0F] by phosphorylation.
* D5F53_11675 [kinA] activates D5F53_28995 [spo0F] by phosphorylation.
* D5F53_01865 [kinC] activates spo0A and D5F53_28995 [spo0F] by phosphorylation.
* D5F53_29510 [kinE] activates D5F53_28995 [spo0F] and spo0A by phosphorylation.
* D5F53_11405 [lytS]/D5F53_31415 [lytS] activates D5F53_11410 [lytT]/D5F53_31420 [lytT] by phosphorylation.
* D5F53_01900 [yesM] group (D5F53_01900 [yesM], D5F53_01945 [yesM], D5F53_04560 [yesM], D5F53_05705 [yesM], D5F53_05790 [yesM], D5F53_06025 [yesM], D5F53_06070 [yesM], D5F53_07825 [yesM], D5F53_08195 [yesM], D5F53_08235 [yesM], D5F53_08585 [yesM], D5F53_10805 [yesM], D5F53_11705 [yesM], D5F53_11780 [yesM], D5F53_12305 [yesM], D5F53_12400 [yesM], D5F53_12520 [yesM], D5F53_13260 [yesM], D5F53_13630 [yesM], D5F53_13735 [yesM], D5F53_13935 [yesM], D5F53_14100 [yesM], D5F53_14155 [yesM], D5F53_14220 [yesM], D5F53_15700 [yesM], D5F53_15740 [yesM], D5F53_16090 [yesM], D5F53_16610 [yesM], D5F53_19300 [yesM], D5F53_19610 [yesM], D5F53_20310 [yesM], D5F53_21355 [yesM], D5F53_22360 [yesM], D5F53_22690 [yesM], D5F53_23535 [yesM], D5F53_23610 [yesM], D5F53_23885 [yesM], D5F53_24080 [yesM], D5F53_24195 [yesM], D5F53_24775 [yesM], D5F53_25000 [yesM], D5F53_25125 [yesM], D5F53_25155 [yesM], D5F53_25220 [yesM], D5F53_25445 [yesM], D5F53_25810 [yesM], D5F53_26035 [yesM], D5F53_26800 [yesM], D5F53_26930 [yesM], D5F53_27140 [yesM], D5F53_27185 [yesM], D5F53_27285 [yesM], D5F53_28550 [yesM], D5F53_30570 [yesM], D5F53_31305 [yesM], D5F53_32005 [yesM]) activates D5F53_01905 [yesN] group (D5F53_01905 [yesN], D5F53_01940 [yesN], D5F53_04555 [yesN], D5F53_05710 [yesN], D5F53_05795 [yesN], D5F53_06020 [yesN], D5F53_06065 [yesN], D5F53_07830 [yesN], D5F53_08190 [yesN], D5F53_08230 [yesN], D5F53_08580 [yesN], D5F53_10800 [yesN], D5F53_11700 [yesN], D5F53_11775 [yesN], D5F53_12310 [yesN], D5F53_12405 [yesN], D5F53_13265 [yesN], D5F53_13635 [yesN], D5F53_13740 [yesN], D5F53_13940 [yesN], D5F53_13950 [yesN], D5F53_14105 [yesN], D5F53_14150 [yesN], D5F53_14215 [yesN], D5F53_15695 [yesN], D5F53_15735 [yesN], D5F53_16085 [yesN], D5F53_16605 [yesN], D5F53_19295 [yesN], D5F53_19615 [yesN], D5F53_20305 [yesN], D5F53_21350 [yesN], D5F53_22355 [yesN], D5F53_22685 [yesN], D5F53_23540 [yesN], D5F53_23605 [yesN], D5F53_24075 [yesN], D5F53_24200 [yesN], D5F53_24770 [yesN], D5F53_24990 [yesN], D5F53_25120 [yesN], D5F53_25130 [yesN], D5F53_25150 [yesN], D5F53_25215 [yesN], D5F53_25440 [yesN], D5F53_25805 [yesN], D5F53_26040 [yesN], D5F53_26795 [yesN], D5F53_26925 [yesN], D5F53_27135 [yesN], D5F53_27190 [yesN], D5F53_27280 [yesN], D5F53_28545 [yesN], D5F53_30575 [yesN], D5F53_31300 [yesN], D5F53_32000 [yesN]) by phosphorylation.
* flgM inhibits D5F53_09440 [fliA].

Genes
* D5F53_05310: HAMP domain-containing histidine kinase [K07636; EC 2.7.13.3]
* D5F53_08010: sensor histidine kinase [K07636; EC 2.7.13.3]
* D5F53_28645: sensor histidine kinase [K07636; EC 2.7.13.3]
* D5F53_05315: DNA-binding response regulator [K07658]
* D5F53_08005: DNA-binding response regulator [K07658]
* D5F53_31650: DNA-binding response regulator [K07776]
* D5F53_05325: PstS family phosphate ABC transporter substrate-binding protein [K02040]
* D5F53_32750: PstS family phosphate ABC transporter substrate-binding protein [K02040]
* D5F53_27035: DNA-binding response regulator [K07770]
* D5F53_00740: PDZ domain-containing protein [K04771; EC 3.4.21.107]
* D5F53_04520: PDZ domain-containing protein [K04771; EC 3.4.21.107]
* D5F53_30235: PDZ domain-containing protein [K04771; EC 3.4.21.107]
* D5F53_00515: flagellin [K02406]
* D5F53_09440: FliA/WhiG family RNA polymerase sigma factor [K02405]
* D5F53_00715: flagellar motor protein [K02556]
* motA (D5F53_29495): flagellar motor protein MotA [K02556]
* D5F53_27365: histidine kinase [K07646; EC 2.7.13.3]
* kdpA (D5F53_27380): potassium-transporting ATPase subunit KdpA [K01546]
* kdpB (D5F53_27375): K(+)-transporting ATPase subunit B [K01547; EC 7.2.2.6]
* kdpC (D5F53_27370): potassium-transporting ATPase subunit KdpC [K01548]
* D5F53_18810: HAMP domain-containing protein [K07651; EC 2.7.13.3]
* D5F53_11740: DNA-binding response regulator [K07775]
* D5F53_18815: DNA-binding response regulator [K07775]
* D5F53_33015: DNA-binding response regulator [K07775]
* D5F53_02735: heme A synthase [K02259; EC 1.17.99.9]
* walK (D5F53_30205): cell wall metabolism sensor histidine kinase WalK [K07652; EC 2.7.13.3]
* D5F53_14540: DNA-binding response regulator [K07668]
* D5F53_30200: DNA-binding response regulator [K07668]
* D5F53_04525: DNA-binding response regulator [K07669]
* dnaA (D5F53_29950): chromosomal replication initiator protein DnaA [K02313]
* D5F53_30945: sensor histidine kinase [K11629; EC 2.7.13.3]
* D5F53_30950: DNA-binding response regulator [K11630]
* D5F53_15530: ABC transporter ATP-binding protein [K11631]
* D5F53_16465: ABC transporter ATP-binding protein [K11631]
* D5F53_30940: ABC transporter ATP-binding protein [K11631]
* D5F53_15525: FtsX-like permease family protein [K11632]
* D5F53_16460: ABC transporter permease [K11632]
* D5F53_30935: ABC transporter permease [K11632]
* D5F53_15540: sensor histidine kinase [K19081; EC 2.7.13.3]
* D5F53_15535: DNA-binding response regulator [K19082]
* D5F53_24955: sensor histidine kinase [K11633; EC 2.7.13.3]
* D5F53_25570: sensor histidine kinase [K11633; EC 2.7.13.3]
* D5F53_31125: sensor histidine kinase [K11633; EC 2.7.13.3]
* D5F53_24960: DNA-binding response regulator [K11634]
* D5F53_25565: DNA-binding response regulator [K11634]
* D5F53_31130: DNA-binding response regulator [K11634]
* D5F53_24950: ABC transporter ATP-binding protein [K11635]
* D5F53_25575: ABC transporter ATP-binding protein [K11635]
* D5F53_31120: ABC transporter ATP-binding protein [K11635]
* D5F53_24945: ABC transporter permease [K11636]
* D5F53_25580: ABC transporter permease [K11636]
* D5F53_31115: ABC transporter permease [K11636]
* D5F53_23270: DNA-binding response regulator [K18349]
* D5F53_16305: D-alanyl-D-alanine carboxypeptidase family protein [K07260; EC 3.4.17.14]
* D5F53_17115: D-Ala-D-Ala carboxypeptidase VanY [K07260; EC 3.4.17.14]
* D5F53_26000: D-alanyl-D-alanine carboxypeptidase family protein [K07260; EC 3.4.17.14]
* D5F53_31885: sensor histidine kinase [K18940; EC 2.7.13.3]
* D5F53_31880: DNA-binding response regulator [K18941]
* D5F53_06335: sensor histidine kinase [K20487; EC 2.7.13.3]
* D5F53_12990: sensor histidine kinase [K20487; EC 2.7.13.3]
* D5F53_06340: DNA-binding response regulator [K20488]
* D5F53_12995: DNA-binding response regulator [K20488]
* D5F53_11675: PAS domain-containing sensor histidine kinase [K02491; EC 2.7.13.3]
* D5F53_22595: sensor histidine kinase [K07697; EC 2.7.13.3]
* D5F53_22805: sensor histidine kinase [K07697; EC 2.7.13.3]
* D5F53_01865: PAS domain S-box protein [K07698; EC 2.7.13.3]
* D5F53_29510: PAS domain S-box protein [K13533; EC 2.7.13.3]
* D5F53_28995: response regulator [K02490]
* spo0A (D5F53_19070): sporulation transcription factor Spo0A [K07699]
* D5F53_25710: NAD-dependent malic enzyme [K00027; EC 1.1.1.38]
* D5F53_11405: sensor histidine kinase [K07704; EC 2.7.13.3]
* D5F53_31415: sensor histidine kinase [K07704; EC 2.7.13.3]
* D5F53_11410: DNA-binding response regulator [K07705]
* D5F53_31420: DNA-binding response regulator [K07705]
* D5F53_20220: ABC transporter permease [K07813]
* D5F53_19755: nitrate reductase subunit alpha [K00370; EC 1.7.5.1, 1.7.99.-]
* narH (D5F53_19750): nitrate reductase subunit beta [K00371; EC 1.7.5.1, 1.7.99.-]
* narI (D5F53_19740): respiratory nitrate reductase subunit gamma [K00374; EC 1.7.5.1, 1.7.99.-]
* narJ (D5F53_19745): nitrate reductase molybdenum cofactor assembly chaperone [K00373]
* csrA (D5F53_00510): carbon storage regulator [K03563]
* D5F53_22770: DNA-binding response regulator [K07691]
* D5F53_00450: histidine kinase [K07777; EC 2.7.13.3]
* D5F53_00455: DNA-binding response regulator [K07692]
* D5F53_23305: sensor histidine kinase [K07778; EC 2.7.13.3]
* D5F53_28180: sensor histidine kinase [K07778; EC 2.7.13.3]
* D5F53_28695: sensor histidine kinase [K07778; EC 2.7.13.3]
* D5F53_30615: sensor histidine kinase [K07778; EC 2.7.13.3]
* D5F53_23300: DNA-binding response regulator [K07693]
* D5F53_28175: DNA-binding response regulator [K07693]
* D5F53_28700: DNA-binding response regulator [K07693]
* D5F53_30610: DNA-binding response regulator [K07693]
* D5F53_23310: fatty acid desaturase [K10255; EC 1.14.19.23, 1.14.19.45]
* D5F53_02520: sensor histidine kinase [K11617; EC 2.7.13.3]
* D5F53_04510: sensor histidine kinase [K11617; EC 2.7.13.3]
* D5F53_02525: DNA-binding response regulator [K11618]
* D5F53_04515: DNA-binding response regulator [K11618]
* D5F53_07980: DNA-binding response regulator [K11618]
* D5F53_02495: hypothetical protein [K11619]
* D5F53_02515: hypothetical protein [K11622]
* D5F53_04505: cell wall-active antibiotics response protein [K11622]
* D5F53_19730: two-component sensor histidine kinase [K07683; EC 2.7.13.3]
* D5F53_19725: DNA-binding response regulator [K07696]
* D5F53_19735: GAF domain-containing protein [K10851]
* D5F53_03840: hypothetical protein [K02651]
* D5F53_03825: CpaF family protein [K02283; EC 7.4.2.8]
* D5F53_17715: pilus assembly protein CpaF [K02283; EC 7.4.2.8]
* D5F53_32410: pilus assembly protein CpaF [K02283; EC 7.4.2.8]
* D5F53_03830: pilus assembly protein TadB [K12510]
* D5F53_03835: type II secretion protein F [K12511]
* glnA (D5F53_04570): type I glutamate--ammonia ligase [K01915; EC 6.3.1.2]
* glnA (D5F53_17840): type I glutamate--ammonia ligase [K01915; EC 6.3.1.2]
* D5F53_02205: protein-glutamate O-methyltransferase CheR [K00575; EC 2.1.1.80]
* D5F53_18635: protein-glutamate O-methyltransferase CheR [K00575; EC 2.1.1.80]
* D5F53_08720: methyl-accepting chemotaxis protein [K03406]
* D5F53_08875: methyl-accepting chemotaxis protein [K03406]
* D5F53_16485: methyl-accepting chemotaxis protein [K03406]
* D5F53_21625: methyl-accepting chemotaxis protein [K03406]
* D5F53_22765: methyl-accepting chemotaxis protein [K03406]
* D5F53_25655: methyl-accepting chemotaxis protein [K03406]
* D5F53_31865: methyl-accepting chemotaxis protein [K03406]
* D5F53_09420: purine-binding chemotaxis protein CheW [K03408]
* D5F53_09415: chemotaxis protein CheA [K03407; EC 2.7.13.3]
* D5F53_10115: response regulator [K03407; EC 2.7.13.3]
* D5F53_09365: response regulator [K03413]
* cheB (D5F53_09410): chemotaxis-specific protein-glutamate methyltransferase CheB [K03412; EC 3.1.1.61, 3.5.1.44]
* D5F53_11660: diguanylate cyclase [K11354; EC 2.7.13.3]
* D5F53_06655: TRAP transporter substrate-binding protein [K11688]
* D5F53_06660: TRAP transporter small permease [K11689]
* D5F53_06665: TRAP transporter large permease [K11690]
* D5F53_19335: Crp/Fnr family transcriptional regulator [K10914]
* D5F53_19435: Crp/Fnr family transcriptional regulator [K10914]
* D5F53_27580: Crp/Fnr family transcriptional regulator [K10914]
* glsA (D5F53_16470): glutaminase A [K01425; EC 3.5.1.2]
* D5F53_25730: alanine:cation symporter family protein [K11626]
* D5F53_01900: sensor histidine kinase [K07718; EC 2.7.13.3]
* D5F53_01945: sensor histidine kinase [K07718; EC 2.7.13.3]
* D5F53_04560: sensor histidine kinase [K07718; EC 2.7.13.3]
* D5F53_05705: HAMP domain-containing protein [K07718; EC 2.7.13.3]
* D5F53_05790: HAMP domain-containing protein [K07718; EC 2.7.13.3]
* D5F53_06025: sensor histidine kinase [K07718; EC 2.7.13.3]
* D5F53_06070: sensor histidine kinase [K07718; EC 2.7.13.3]
* D5F53_07825: sensor histidine kinase [K07718; EC 2.7.13.3]
* D5F53_08195: sensor histidine kinase [K07718; EC 2.7.13.3]
* D5F53_08235: sensor histidine kinase [K07718; EC 2.7.13.3]
* D5F53_08585: sensor histidine kinase [K07718; EC 2.7.13.3]
* D5F53_10805: sensor histidine kinase [K07718; EC 2.7.13.3]
* D5F53_11705: sensor histidine kinase [K07718; EC 2.7.13.3]
* D5F53_11780: HAMP domain-containing protein [K07718; EC 2.7.13.3]
* D5F53_12305: HAMP domain-containing protein [K07718; EC 2.7.13.3]
* D5F53_12400: HAMP domain-containing protein [K07718; EC 2.7.13.3]
* D5F53_12520: HAMP domain-containing protein [K07718; EC 2.7.13.3]
* D5F53_13260: sensor histidine kinase [K07718; EC 2.7.13.3]
* D5F53_13630: sensor histidine kinase [K07718; EC 2.7.13.3]
* D5F53_13735: HAMP domain-containing protein [K07718; EC 2.7.13.3]
* D5F53_13935: HAMP domain-containing protein [K07718; EC 2.7.13.3]
* D5F53_14100: HAMP domain-containing protein [K07718; EC 2.7.13.3]
* D5F53_14155: HAMP domain-containing protein [K07718; EC 2.7.13.3]
* D5F53_14220: sensor histidine kinase [K07718; EC 2.7.13.3]
* D5F53_15700: sensor histidine kinase [K07718; EC 2.7.13.3]
* D5F53_15740: sensor histidine kinase [K07718; EC 2.7.13.3]
* D5F53_16090: HAMP domain-containing protein [K07718; EC 2.7.13.3]
* D5F53_16610: HAMP domain-containing protein [K07718; EC 2.7.13.3]
* D5F53_19300: sensor histidine kinase [K07718; EC 2.7.13.3]
* D5F53_19610: sensor histidine kinase [K07718; EC 2.7.13.3]
* D5F53_20310: sensor histidine kinase [K07718; EC 2.7.13.3]
* D5F53_21355: sensor histidine kinase [K07718; EC 2.7.13.3]
* D5F53_22360: sensor histidine kinase [K07718; EC 2.7.13.3]
* D5F53_22690: sensor histidine kinase [K07718; EC 2.7.13.3]
* D5F53_23535: sensor histidine kinase [K07718; EC 2.7.13.3]
* D5F53_23610: sensor histidine kinase [K07718; EC 2.7.13.3]
* D5F53_23885: sensor histidine kinase [K07718; EC 2.7.13.3]
* D5F53_24080: sensor histidine kinase [K07718; EC 2.7.13.3]
* D5F53_24195: sensor histidine kinase [K07718; EC 2.7.13.3]
* D5F53_24775: HAMP domain-containing protein [K07718; EC 2.7.13.3]
* D5F53_25000: sensor histidine kinase [K07718; EC 2.7.13.3]
* D5F53_25125: sensor histidine kinase [K07718; EC 2.7.13.3]
* D5F53_25155: sensor histidine kinase [K07718; EC 2.7.13.3]
* D5F53_25220: sensor histidine kinase [K07718; EC 2.7.13.3]
* D5F53_25445: sensor histidine kinase [K07718; EC 2.7.13.3]
* D5F53_25810: sensor histidine kinase [K07718; EC 2.7.13.3]
* D5F53_26035: sensor histidine kinase [K07718; EC 2.7.13.3]
* D5F53_26800: sensor histidine kinase [K07718; EC 2.7.13.3]
* D5F53_26930: sensor histidine kinase [K07718; EC 2.7.13.3]
* D5F53_27140: sensor histidine kinase [K07718; EC 2.7.13.3]
* D5F53_27185: sensor histidine kinase [K07718; EC 2.7.13.3]
* D5F53_27285: sensor histidine kinase [K07718; EC 2.7.13.3]
* D5F53_28550: HAMP domain-containing protein [K07718; EC 2.7.13.3]
* D5F53_30570: sensor histidine kinase [K07718; EC 2.7.13.3]
* D5F53_31305: sensor histidine kinase [K07718; EC 2.7.13.3]
* D5F53_32005: sensor histidine kinase [K07718; EC 2.7.13.3]
* D5F53_01905: DNA-binding response regulator [K07720]
* D5F53_01940: response regulator [K07720]
* D5F53_04555: response regulator [K07720]
* D5F53_05710: response regulator [K07720]
* D5F53_05795: response regulator [K07720]
* D5F53_06020: DNA-binding response regulator [K07720]
* D5F53_06065: response regulator [K07720]
* D5F53_07830: response regulator [K07720]
* D5F53_08190: response regulator [K07720]
* D5F53_08230: DNA-binding response regulator [K07720]
* D5F53_08580: response regulator [K07720]
* D5F53_10800: DNA-binding response regulator [K07720]
* D5F53_11700: response regulator [K07720]
* D5F53_11775: response regulator [K07720]
* D5F53_12310: response regulator [K07720]
* D5F53_12405: response regulator [K07720]
* D5F53_13265: response regulator [K07720]
* D5F53_13635: response regulator [K07720]
* D5F53_13740: response regulator [K07720]
* D5F53_13940: response regulator [K07720]
* D5F53_13950: response regulator [K07720]
* D5F53_14105: response regulator [K07720]
* D5F53_14150: response regulator [K07720]
* D5F53_14215: response regulator [K07720]
* D5F53_15695: response regulator [K07720]
* D5F53_15735: response regulator [K07720]
* D5F53_16085: response regulator [K07720]
* D5F53_16605: response regulator [K07720]
* D5F53_19295: DNA-binding response regulator [K07720]
* D5F53_19615: response regulator [K07720]
* D5F53_20305: DNA-binding response regulator [K07720]
* D5F53_21350: response regulator [K07720]
* D5F53_22355: response regulator [K07720]
* D5F53_22685: response regulator [K07720]
* D5F53_23540: response regulator [K07720]
* D5F53_23605: response regulator [K07720]
* D5F53_24075: response regulator [K07720]
* D5F53_24200: DNA-binding response regulator [K07720]
* D5F53_24770: response regulator [K07720]
* D5F53_24990: response regulator [K07720]
* D5F53_25120: response regulator [K07720]
* D5F53_25130: helix-turn-helix domain-containing protein [K07720]
* D5F53_25150: response regulator [K07720]
* D5F53_25215: response regulator [K07720]
* D5F53_25440: response regulator [K07720]
* D5F53_25805: response regulator [K07720]
* D5F53_26040: response regulator [K07720]
* D5F53_26795: response regulator [K07720]
* D5F53_26925: response regulator [K07720]
* D5F53_27135: response regulator [K07720]
* D5F53_27190: response regulator [K07720]
* D5F53_27280: response regulator [K07720]
* D5F53_28545: response regulator [K07720]
* D5F53_30575: DNA-binding response regulator [K07720]
* D5F53_31300: DNA-binding response regulator [K07720]
* D5F53_32000: response regulator [K07720]
* D5F53_02125: cytochrome ubiquinol oxidase subunit I [K00425; EC 7.1.1.7]
* D5F53_12685: cytochrome ubiquinol oxidase subunit I [K00425; EC 7.1.1.7]
* D5F53_31680: cytochrome ubiquinol oxidase subunit I [K00425; EC 7.1.1.7]
* D5F53_02130: cytochrome d ubiquinol oxidase subunit II [K00426; EC 7.1.1.7]
* D5F53_12690: cytochrome d ubiquinol oxidase subunit II [K00426; EC 7.1.1.7]
* cydB (D5F53_31685): cytochrome d ubiquinol oxidase subunit II [K00426; EC 7.1.1.7]
* D5F53_17645: low molecular weight phosphotyrosine protein phosphatase [K25307; EC 3.1.3.48]
* D5F53_00275: UDP-N-acetylglucosamine 2-epimerase (non-hydrolyzing) [K01791; EC 5.1.3.14]
* D5F53_09095: UDP-N-acetylglucosamine 2-epimerase (non-hydrolyzing) [K01791; EC 5.1.3.14]
* D5F53_22415: UDP-N-acetylglucosamine 2-epimerase (non-hydrolyzing) [K01791; EC 5.1.3.14]
* D5F53_22940: cellulase [K01179; EC 3.2.1.4]
* D5F53_30820: glycoside hydrolase [K01179; EC 3.2.1.4]
* flgM (D5F53_00480): flagellar biosynthesis anti-sigma factor FlgM [K02398]
